One subsystem of 1686285.3 (emmamglass/ProbioticsAndWomensHealth), a genome-scale metabolic model of Leucobacter massiliensis: 3 reactions and 3 genes.
The model file names no subsystems; reactions are grouped by the subsystem or pathway that their identifiers have in BiGG, VMH, KEGG or MetaCyc, so a group may be only a fragment of its pathway.
Gene identifiers with a prefix, such as abq:ABAZ39_20990, appear to be sequence matches in KEGG and can belong to other species.

1. Succinyl-CoA:citramalate CoA-transferase, EC 2.8.3.7
   S-Citramalate + Succinyl-CoA ⇌ L-Citramalyl-CoA + Succinate  (cytosol)
   Genes: abq:ABAZ39_20990

2. Succinyl-CoA:citramalate CoA-transferase, EC 2.8.3.20, 2.8.3.7
   Itaconate + Succinyl-CoA ⇌ Itaconyl-CoA + Succinate  (cytosol)
   Genes: abq:ABAZ39_20990

3. Itaconate--CoA ligase (ADP-forming), EC 6.2.1.5
   ATP + CoA + Itaconate ⇌ ADP + Phosphate + Itaconyl-CoA  (cytosol)
   Genes: ltr:EVS81_03650 or ldn:H9L06_03950

Subsystem: C5-Branched dibasic acid metabolism